Organism: Aeribacillus pallidus. Proteins placed by automatic annotation (unreviewed entries).

Sub-pathway: (S)-tetrahydrodipicolinate from L-aspartate
Step 1 of 4: aspartate kinase (EC 2.7.2.4). Genes: AZI98_16755 (A0A165WFJ4), AZI98_02480 (A0A165Z007)
  L-aspartate + ATP = 4-phospho-L-aspartate + ADP [RHEA:23776]
Step 2 of 4: aspartate-semialdehyde dehydrogenase (EC 1.2.1.11). Genes: asd (AZI98_02475, A0A164BXQ6)
  L-aspartate 4-semialdehyde + phosphate + NADP(+) = 4-phospho-L-aspartate + NADPH + H(+) [RHEA:24284]
Step 3 of 4: 4-hydroxy-tetrahydrodipicolinate synthase (EC 4.3.3.7). Genes: dapA (AZI98_13780, A0A165X160), dapA (AZI98_02485, A0A165Z0T0)
  L-aspartate 4-semialdehyde + pyruvate = (2S,4S)-4-hydroxy-2,3,4,5-tetrahydrodipicolinate + H2O + H(+) [RHEA:34171]
Step 4 of 4: 4-hydroxy-tetrahydrodipicolinate reductase (EC 1.17.1.8). Genes: dapB (AZI98_12185, A0A165XB70)
  (S)-2,3,4,5-tetrahydrodipicolinate + NAD(+) + H2O = (2S,4S)-4-hydroxy-2,3,4,5-tetrahydrodipicolinate + NADH + H(+) [RHEA:35323]
  (S)-2,3,4,5-tetrahydrodipicolinate + NADP(+) + H2O = (2S,4S)-4-hydroxy-2,3,4,5-tetrahydrodipicolinate + NADPH + H(+) [RHEA:35331]

Sub-pathway: LL-2,6-diaminopimelate from (S)-tetrahydrodipicolinate (acetylase route)
Step 1 of 3: tetrahydrodipicolinate N-acetyltransferase (EC 2.3.1.89). Genes: dapH (AZI98_03135, A0A165YT70)
  (S)-2,3,4,5-tetrahydrodipicolinate + acetyl-CoA + H2O = L-2-acetamido-6-oxoheptanedioate + CoA [RHEA:13085]
Step 3 of 3: N-acetyldiaminopimelate deacetylase (EC 3.5.1.47). Genes: AZI98_03140 (A0A165YT79)
  N-acetyl-(2S,6S)-2,6-diaminopimelate + H2O = (2S,6S)-2,6-diaminopimelate + acetate [RHEA:20405]

Sub-pathway: DL-2,6-diaminopimelate from LL-2,6-diaminopimelate
Step 1 of 1: diaminopimelate epimerase (EC 5.1.1.7). Genes: dapF (AZI98_04380, A0A165YN86)
  (2S,6S)-2,6-diaminopimelate = meso-2,6-diaminopimelate [RHEA:15393]

Sub-pathway: L-lysine from DL-2,6-diaminopimelate
Step 1 of 1: diaminopimelate decarboxylase (EC 4.1.1.20). Genes: lysA (AZI98_12635, A0A165XDN3)
  meso-2,6-diaminopimelate + H(+) = L-lysine + CO2 [RHEA:15101]

Pathway: L-lysine biosynthesis via DAP pathway (amino-acid biosynthesis) in Aeribacillus pallidus.
